Organism: Chondrus crispus
Source: MapMan bin assignment (Mercator4 X4, Ensembl Plants 39)

Genes assigned to this bin (1):
- CHC_T00009188001 (UDP-sulfoquinovose synthase, chloroplastic, SQD1)

MapMan bin: Lipid metabolism > galactolipid and sulfolipid synthesis > UDP-sulfoquinovose synthase
Identifier: 5.3.5
Parent bin: Lipid metabolism > galactolipid and sulfolipid synthesis
